Organism: Hordeum vulgare subsp. vulgare
Source: BarleyCyc enzyme list, placed on PMN pathways by enzyme name (computationally predicted pathway/genome database)

Reaction steps:
1. H+ + 2 pyruvate => (S)-2-acetolactate + CO2 (EC 2.2.1.6)
   enzyme: acetolactate synthase, encoded by HORVU.MOREX.r3.6HG0593330, HORVU.MOREX.r3.4HG0343790, HORVU.MOREX.r3.6HG0611290
2. (S)-2-acetolactate + NADPH + H+ => (2R)-2,3-dihydroxy-3-methylbutanoate + NADP+ (EC 1.1.1.86)
   enzyme: (2R)-2,3-dihydroxy-3-methylbutanoate:NADP+ oxidoreductase (isomerizing), encoded by HORVU.MOREX.r3.1HG0090780
3. (2R)-2,3-dihydroxy-3-methylbutanoate => 3-methyl-2-oxobutanoate + H2O (EC 4.2.1.9)
   enzyme: 2,3-dihydroxy-isovalerate dehydratase, encoded by HORVU.MOREX.r3.7HG0689590
4. L-glutamate + 3-methyl-2-oxobutanoate <=> L-valine + 2-oxoglutarate (EC 2.6.1.42)
   no enzyme is linked to this step in the database

Genes (5): HORVU.MOREX.r3.6HG0593330, HORVU.MOREX.r3.4HG0343790, HORVU.MOREX.r3.6HG0611290, HORVU.MOREX.r3.1HG0090780, HORVU.MOREX.r3.7HG0689590

Pathway name: L-valine biosynthesis

Identifier: VALSYN-PWY
Pathway class: L-valine Biosynthesis
Part of: superpathway of branched chain amino acid biosynthesis; superpathway of isoleucine and valine biosynthesis
Linked pathways: 3-methyl-2-oxobutanoate -> phosphopantothenate biosynthesis I -> L-alanine biosynthesis I -> L-leucine biosynthesis
Evidence in the reference record: experimental

Summary (from the reference record of this pathway):
All three branched-chain amino acids, leucine, isoleucine and valine, are essential amino acids, which human and animals must obtain from their diet. The biosynthesis pathways in plants are largely inferred from microbial pathways. Valine and leucine are both derived from pyruvate. Their biosynthesis shares the same initial steps. On the other hand, isoleucine is derived from threonine. However, the isoleucine biosynthesis pathway is almost parallel to valine biosynthesis, except for its first step which involves a threonine deaminase. These two pathways share four common enzymes, each enzyme has dual substrate specificity. Many steps in the branched-chain amino acid biosynthesis pathways are commercially significant targets for herbicides. They include threonine deaminase, acetolactate synthase, and ketol-acid reductoisomerase. This pathway occurs in plastids.
